A KEGG organism pathway
Organism: Daphnia magna (water flea) (Eukaryotes > Animals > other Arthropods > Crustaceans)
Projected from a reference pathway through KEGG orthologs, so not all of it need apply to this organism.

Reactions
- 3-Methyl-2-oxobutanoic acid => L-Valine. L-Valine + 2-Oxoglutarate <=> 3-Methyl-2-oxobutanoic acid + L-Glutamate (R01214, EC 2.6.1.42). Catalysed by branched-chain amino acid aminotransferase: 116935120, 123476796.
- (S)-3-Methyl-2-oxopentanoic acid => L-Isoleucine. L-Isoleucine + 2-Oxoglutarate <=> (S)-3-Methyl-2-oxopentanoic acid + L-Glutamate (R02199, EC 2.6.1.42). Catalysed by branched-chain amino acid aminotransferase: 116935120, 123476796.
- L-Threonine => 2-Oxobutanoate. L-Threonine <=> 2-Oxobutanoate + Ammonia (R00996, EC 4.3.1.19). Catalysed by threonine dehydratase: 116925392.
- L-Leucine <=> 4-Methyl-2-oxopentanoate. L-Leucine + 2-Oxoglutarate <=> 4-Methyl-2-oxopentanoate + L-Glutamate (R01090, EC 2.6.1.42). Catalysed by branched-chain amino acid aminotransferase: 116935120, 123476796.

The pathway described above: Valine, leucine and isoleucine biosynthesis - Daphnia magna (water flea)
KEGG pathway dmk00290
Class: Metabolism > Amino acid metabolism
